MapMan bin: Protein homeostasis > ubiquitin-proteasome system > ubiquitin-fold protein conjugation > SUMO conjugation (sumoylation) > SUMO E3 ligase activities
Species: Schrenkiella parvula
Database: MapMan bin assignment (PLAZA 5.0)
Identifier: 19.2.2.2.4
Parent bin: Protein homeostasis > ubiquitin-proteasome system > ubiquitin-fold protein conjugation > SUMO conjugation (sumoylation)
Child terms with annotated genes: Protein homeostasis > ubiquitin-proteasome system > ubiquitin-fold protein conjugation > SUMO conjugation (sumoylation) > SUMO E3 ligase activities > E3 ligase (SIZ1) (2); Protein homeostasis > ubiquitin-proteasome system > ubiquitin-fold protein conjugation > SUMO conjugation (sumoylation) > SUMO E3 ligase activities > E3 ligase (HPY2/NSE2) (1)

Protein homeostasis > ubiquitin-proteasome system > ubiquitin-fold protein conjugation > SUMO conjugation (sumoylation) > SUMO E3 ligase activities > E3 ligase (SIZ1) (2):
Sp6g22000, Sp5g16000

Protein homeostasis > ubiquitin-proteasome system > ubiquitin-fold protein conjugation > SUMO conjugation (sumoylation) > SUMO E3 ligase activities > E3 ligase (HPY2/NSE2) (1):
Sp3g13360
